(R)-pantothenate biosynthesis in Calidifontibacillus erzurumensis

Class: Cofactor biosynthesis. Proteins placed by automatic annotation (unreviewed entries).

Sub-pathway: (R)-pantoate from 3-methyl-2-oxobutanoate
Step 1 of 2: 3-methyl-2-oxobutanoate hydroxymethyltransferase (EC 2.1.2.11). Genes: panB (HR057_10930, A0A8J8KC52)
  (6R)-5,10-methylene-5,6,7,8-tetrahydrofolate + 3-methyl-2-oxobutanoate + H2O = 2-dehydropantoate + (6S)-5,6,7,8-tetrahydrofolate [RHEA:11824]
Step 2 of 2: 2-dehydropantoate 2-reductase (EC 1.1.1.169). Genes: HR057_12220 (A0A8J8GEP9), HR057_03560 (A0A8J8K7K2), HR057_03195 (A0A8J8KB76)
  (R)-pantoate + NADP(+) = 2-dehydropantoate + NADPH + H(+) [RHEA:16233]

Sub-pathway: beta-alanine from L-aspartate
Step 1 of 1: aspartate 1-decarboxylase (EC 4.1.1.11). Genes: panD (HR057_10920, A0A8J8GH89)
  L-aspartate + H(+) = beta-alanine + CO2 [RHEA:19497]

Sub-pathway: (R)-pantothenate from (R)-pantoate and beta-alanine
Step 1 of 1: pantoate--beta-alanine ligase (AMP-forming) (EC 6.3.2.1). Genes: panC (HR057_10925, A0A8J8K8S1)
  (R)-pantoate + beta-alanine + ATP = (R)-pantothenate + AMP + diphosphate + H(+) [RHEA:10912]
